Cadherin signaling - Sinocyclocheilus grahami (golden-line barbel) (part 2 of 2)
KEGG pathway sgh04519
Organism: Sinocyclocheilus grahami (golden-line barbel) (Eukaryotes > Animals > Fishes > Cypriniformes)
Genes are placed on KEGG's reference pathway by orthology. The organism may not use every step.

[Genes]
  107567877: rho-associated protein kinase 1-like [K04514; EC 2.7.11.39]
  rock1 (107593752): rho-associated protein kinase 1 [K04514; EC 2.7.11.39]
  psen2 (107594418): presenilin 2 [K04522; EC 3.4.23.-]
  celsr1a (107569230): cadherin EGF LAG seven-pass G-type receptor 1-like [K04600]
  107574421: cadherin EGF LAG seven-pass G-type receptor 1-like [K04600]
  107590849: cadherin EGF LAG seven-pass G-type receptor 1-like [K04600]
  celsr2 (107569758): cadherin EGF LAG seven-pass G-type receptor 2 [K04601]
  107574442: cadherin EGF LAG seven-pass G-type receptor 2-like [K04601]
  107556475: cadherin EGF LAG seven-pass G-type receptor 3-like [K04602]
  107591847: cadherin EGF LAG seven-pass G-type receptor 3-like [K04602]
  107581491: NF-kappa-B inhibitor alpha-like [K04734]
  107586612: NF-kappa-B inhibitor alpha-like isoform X1 [K04734]
  107589639: NF-kappa-B inhibitor alpha-like isoform X1 [K04734]
  107597844: NF-kappa-B inhibitor alpha-like [K04734]
  107573921: transcription factor p65 [K04735]
  rela (107574010): transcription factor p65 isoform X1 [K04735]
  107558292: sodium channel protein type 4 subunit alpha-like isoform X1 [K04838]
  107560363: sodium channel protein type 2 subunit alpha-like [K04838]
  scn12aa (107600242): sodium channel protein type 1 subunit alpha-like [K04838]
  107575309: sodium channel subunit beta-1-like [K04845]
  107592124: sodium channel subunit beta-1-like [K04845]
  scn1ba (107600496): sodium channel subunit beta-1 isoform X1 [K04845]
  107600541: sodium channel subunit beta-1-like [K04845]
  107561494: sodium channel subunit beta-2-like [K04846]
  107564053: sodium channel subunit beta-2-like isoform X1 [K04846]
  107586232: sodium channel subunit beta-3-like isoform X1 [K04847]
  scn3b (107601719): sodium channel subunit beta-3 isoform X1 [K04847]
  107561493: sodium channel subunit beta-4-like [K04848]
  107564054: sodium channel subunit beta-4-like [K04848]
  107596119: sodium channel subunit beta-4-like isoform X1 [K04848]
  107599210: sodium channel subunit beta-4-like isoform X1 [K04848]
  erbb2 (107560555): receptor tyrosine-protein kinase erbB-2-like [K05083; EC 2.7.10.1]
  107573419: receptor tyrosine-protein kinase erbB-2-like [K05083; EC 2.7.10.1]
  107583745: insulin-like growth factor 1 receptor isoform X1 [K05087; EC 2.7.10.1]
  igf1rb (107594738): insulin-like growth factor 1 receptor [K05087; EC 2.7.10.1]
  107596941: insulin-like growth factor 1 receptor isoform X1 [K05087; EC 2.7.10.1]
  107568132: LOW QUALITY PROTEIN: platelet-derived growth factor receptor beta-like [K05089; EC 2.7.10.1]
  107588322: platelet-derived growth factor receptor beta-like [K05089; EC 2.7.10.1]
  107550990: vascular endothelial growth factor receptor 3-like [K05097; EC 2.7.10.1]
  flt4 (107558038): vascular endothelial growth factor receptor 3-like [K05097; EC 2.7.10.1]
  kdr (107601907): vascular endothelial growth factor receptor 2 [K05098; EC 2.7.10.1]
  107574004: hepatocyte growth factor receptor-like [K05099; EC 2.7.10.1]
  met (107574814): hepatocyte growth factor receptor-like isoform X1 [K05099; EC 2.7.10.1]
  107552247: tyrosine-protein kinase RYK-like [K05128; EC 2.7.10.1]
  107593187: tyrosine-protein kinase RYK-like [K05128; EC 2.7.10.1]
  gabra6a (107554706): gamma-aminobutyric acid receptor subunit alpha-4-like isoform X1 [K05175]
  gabra2a (107569424): gamma-aminobutyric acid receptor subunit alpha-2-like isoform X1 [K05175]
  107570494: gamma-aminobutyric acid receptor subunit alpha-2-like [K05175]
  107571492: gamma-aminobutyric acid receptor subunit alpha-4-like [K05175]
  107572379: gamma-aminobutyric acid receptor subunit alpha-1-like [K05175]
  107572386: gamma-aminobutyric acid receptor subunit alpha-6-like [K05175]
  107577705: gamma-aminobutyric acid receptor subunit alpha-6-like [K05175]
  gabra3 (107581975): gamma-aminobutyric acid receptor subunit alpha-3-like [K05175]
  107582724: gamma-aminobutyric acid receptor subunit alpha-5-like isoform X1 [K05175]
  107585151: gamma-aminobutyric acid receptor subunit alpha-5-like [K05175]
  107585231: gamma-aminobutyric acid receptor subunit alpha-2-like [K05175]
  107585265: gamma-aminobutyric acid receptor subunit alpha-2-like [K05175]
  gabra4 (107589116): gamma-aminobutyric acid receptor subunit alpha-6-like [K05175]
  107589133: gamma-aminobutyric acid receptor subunit alpha-2-like [K05175]
  107603217: gamma-aminobutyric acid receptor subunit alpha-1-like [K05175]
  107603238: gamma-aminobutyric acid receptor subunit alpha-6-like [K05175]
  gabrb2a (107554707): gamma-aminobutyric acid receptor subunit beta-2-like isoform X1 [K05181]
  107556905: gamma-aminobutyric acid receptor subunit beta-1-like [K05181]
  107559574: gamma-aminobutyric acid receptor subunit beta-2-like [K05181]
  107562899: gamma-aminobutyric acid receptor subunit beta-2-like [K05181]
  107582723: gamma-aminobutyric acid receptor subunit beta-3-like isoform X1 [K05181]
  107585149: gamma-aminobutyric acid receptor subunit beta-3-like isoform X1 [K05181]
  gabrb1 (107585222): gamma-aminobutyric acid receptor subunit beta-1-like [K05181]
  gabrd (107549570): gamma-aminobutyric acid receptor subunit delta [K05184]
  107594968: gamma-aminobutyric acid receptor subunit delta-like [K05184]
  107569420: gamma-aminobutyric acid receptor subunit gamma-1-like [K05186]
  107572380: gamma-aminobutyric acid receptor subunit gamma-2-like [K05186]
  107572381: gamma-aminobutyric acid receptor subunit gamma-2-like [K05186]
  gabrg3 (107585185): gamma-aminobutyric acid receptor subunit gamma-3 [K05186]
  107585224: gamma-aminobutyric acid receptor subunit gamma-1-like [K05186]
  gabrg2 (107603256): gamma-aminobutyric acid receptor subunit gamma-2-like isoform X1 [K05186]
  107563789: gamma-aminobutyric acid receptor subunit pi-like isoform X1 [K05189]
  107565977: gamma-aminobutyric acid receptor subunit pi-like [K05189]
  107567011: gamma-aminobutyric acid receptor subunit pi-like [K05189]
  gabrp (107568690): gamma-aminobutyric acid receptor subunit pi-like [K05189]
  107570925: gamma-aminobutyric acid receptor subunit pi-like [K05189]
  107576520: gamma-aminobutyric acid receptor subunit pi-like [K05189]
  107602550: gamma-aminobutyric acid receptor subunit pi-like [K05189]
  gabrr1 (107554913): gamma-aminobutyric acid receptor subunit rho-1-like [K05190]
  gabrr2b (107554924): gamma-aminobutyric acid receptor subunit rho-2-like isoform X1 [K05190]
  107562336: gamma-aminobutyric acid receptor subunit rho-2-like [K05190]
  107564939: gamma-aminobutyric acid receptor subunit rho-2-like [K05190]
  107573586: gamma-aminobutyric acid receptor subunit rho-1-like [K05190]
  107577946: gamma-aminobutyric acid receptor subunit rho-3-like isoform X1 [K05190]
  107583677: gamma-aminobutyric acid receptor subunit rho-2-like [K05190]
  107586729: gamma-aminobutyric acid receptor subunit rho-3-like isoform X1 [K05190]
  107589257: gamma-aminobutyric acid receptor subunit rho-3-like isoform X1 [K05190]
  107590344: gamma-aminobutyric acid receptor subunit rho-3-like [K05190]
  107571379: gamma-aminobutyric acid receptor subunit beta-4-like [K05192]
  107581896: gamma-aminobutyric acid receptor subunit beta-4-like [K05192]
  107568186: arginine-glutamic acid dipeptide repeats protein-like isoform X1 [K05628]
  107591099: arginine-glutamic acid dipeptide repeats protein-like isoform X1 [K05628]
  107561456: B-cadherin-like isoform X1 [K05689]
  107561466: B-cadherin-like isoform X1 [K05689]
  107571929: cadherin-1-like [K05689]
  107574478: cadherin-4-like isoform X1 [K05689]
  107600033: B-cadherin-like [K05689]
  107600334: B-cadherin-like [K05689]
  107552243: catenin delta-1-like [K05690]
  ctnnd1 (107556814): catenin delta-1 isoform X1 [K05690]
  107552348: catenin alpha-2-like [K05691]
  ctnna2 (107558616): catenin alpha-2 [K05691]
  107573466: catenin alpha-2-like [K05691]
  107594905: catenin alpha-1-like [K05691]
  107594945: catenin alpha-1 [K05691]
  107564595: actin, cytoplasmic 1 [K05692]
  107581721: actin, cytoplasmic 1-like [K05692]
  107590707: actin, cytoplasmic 1 isoform X1 [K05692]
  107591725: actin, cytoplasmic 1 [K05692]
  107553176: alpha-actinin-1-like [K05699]
  107558830: alpha-actinin-4-like isoform X1 [K05699]
  107570110: alpha-actinin-4 isoform X1 [K05699]
  actn1 (107602958): alpha-actinin-1 isoform X1 [K05699]
  107559309: vinculin-like [K05700]
  vclb (107595178): LOW QUALITY PROTEIN: vinculin-like [K05700]
  107597760: LOW QUALITY PROTEIN: vinculin-like [K05700]
  107601794: vinculin-like [K05700]
  107557981: tight junction protein ZO-1-like [K05701]
  107586031: tight junction protein ZO-1-like [K05701]
  tjp1b (107589322): tight junction protein ZO-1-like isoform X1 [K05701]
  tjp1a (107595074): tight junction protein ZO-1-like isoform X1 [K05701]
  107549673: afadin-like [K05702]
  107552029: afadin-like [K05702]
  107603070: afadin-like [K05702]
  107552863: focal adhesion kinase 1-like isoform X1 [K05725; EC 2.7.10.2]
  107557456: focal adhesion kinase 1-like isoform X1 [K05725; EC 2.7.10.2]
  107559761: focal adhesion kinase 1-like isoform X1 [K05725; EC 2.7.10.2]
  107587873: focal adhesion kinase 1-like [K05725; EC 2.7.10.2]
  vav3a (107548910): guanine nucleotide exchange factor VAV [K05730]
  vav3b (107553269): guanine nucleotide exchange factor VAV [K05730]
  107560578: guanine nucleotide exchange factor VAV [K05730]
  107566203: guanine nucleotide exchange factor VAV [K05730]
  107569735: guanine nucleotide exchange factor VAV [K05730]
  vav2 (107570558): guanine nucleotide exchange factor VAV2 [K05730]
  107571792: guanine nucleotide exchange factor VAV [K05730]
  107590311: guanine nucleotide exchange factor VAV [K05730]
  107594690: guanine nucleotide exchange factor VAV [K05730]
  107574404: glucocorticoid receptor DNA-binding factor 1 [K05732]
  107592666: glucocorticoid receptor DNA-binding factor 1 [K05732]
  arhgap35b (107596120): glucocorticoid receptor DNA-binding factor 1 [K05732]
  107599225: glucocorticoid receptor DNA-binding factor 1 [K05732]
  107553420: protein enabled homolog [K05746]
  107550751: cytoplasmic FMR1-interacting protein 2 isoform X1 [K05749]
  107582807: cytoplasmic FMR1-interacting protein 1 homolog [K05749]
  cyfip1 (107585188): cytoplasmic FMR1-interacting protein 1 homolog [K05749]
  nckap1 (107601605): nck-associated protein 1 [K05750]
  107584785: abl interactor 2-like isoform X1 [K05751]
  107556997: wiskott-Aldrich syndrome protein family member 1-like [K05753]
  107564591: wiskott-Aldrich syndrome protein family member 1-like [K05753]
  107550963: actin related protein 2/3 complex, subunit 5 [K05754]
  107564704: actin related protein 2/3 complex, subunit 5 [K05754]
  107571143: actin related protein 2/3 complex, subunit 5 [K05754]
  107576546: actin related protein 2/3 complex, subunit 5 [K05754]
  107578475: actin related protein 2/3 complex, subunit 5 [K05754]
  107587390: actin related protein 2/3 complex, subunit 5 [K05754]
  107589894: actin related protein 2/3 complex, subunit 5 [K05754]
  107598357: actin related protein 2/3 complex, subunit 5 [K05754]
  arpc5b (107599090): actin related protein 2/3 complex, subunit 5 [K05754]
  107557782: actin related protein 2/3 complex, subunit 4 [K05755]
  107568180: actin related protein 2/3 complex, subunit 4 [K05755]
  107584445: actin related protein 2/3 complex, subunit 4 [K05755]
  107600279: actin related protein 2/3 complex, subunit 4 [K05755]
  107556928: actin related protein 2/3 complex, subunit 3 [K05756]
  107580590: actin related protein 2/3 complex, subunit 3 [K05756]
  arpc3 (107590802): actin-related protein 2/3 complex subunit 3 [K05756]
  107581715: actin related protein 2/3 complex, subunit 1A/1B [K05757]
  107581764: actin related protein 2/3 complex, subunit 1A/1B [K05757]
  107590453: actin related protein 2/3 complex, subunit 1A/1B [K05757]
  arpc1a (107591778): actin related protein 2/3 complex, subunit 1A/1B [K05757]
  107591785: actin related protein 2/3 complex, subunit 1A/1B [K05757]
  107601274: actin related protein 2/3 complex, subunit 1A/1B [K05757]
  107564137: actin related protein 2/3 complex, subunit 2 [K05758]
  arpc2 (107596566): actin-related protein 2/3 complex subunit 2 isoform X1 [K05758]
  ptk2ba (107552084): protein-tyrosine kinase 2-beta isoform X1 [K05871; EC 2.7.10.2]
  107563684: protein-tyrosine kinase 2-beta-like isoform X1 [K05871; EC 2.7.10.2]
  ptk2bb (107589060): protein-tyrosine kinase 2-beta-like [K05871; EC 2.7.10.2]
  107594075: protein-tyrosine kinase 2-beta-like isoform X1 [K05871; EC 2.7.10.2]
  107553288: MAGUK p55 subfamily member 5-A-like [K06091]
  psenen (107571386): presenilin enhancer 2 [K06170]
  107585723: presenilin enhancer 2 [K06170]
  ncstn (107549815): nicastrin [K06171]
  107552665: nicastrin [K06171]
  107572192: gamma-secretase subunit Aph-1b-like [K06172]
  107586016: gamma-secretase subunit Aph-1b-like [K06172]
  ppp1cab (107551850): serine/threonine-protein phosphatase alpha-2 isoform-like [K06269; EC 3.1.3.16]
  107556769: serine/threonine-protein phosphatase alpha-2 isoform-like isoform X1 [K06269; EC 3.1.3.16]
  107563423: serine/threonine-protein phosphatase PP1-gamma catalytic subunit-like [K06269; EC 3.1.3.16]
  107563994: serine/threonine-protein phosphatase alpha-2 isoform [K06269; EC 3.1.3.16]
  ppp1cc (107567955): serine/threonine-protein phosphatase PP1-gamma catalytic subunit B isoform X1 [K06269; EC 3.1.3.16]
  107582864: serine/threonine-protein phosphatase PP1-beta catalytic subunit [K06269; EC 3.1.3.16]
  ppp1caa (107583066): serine/threonine-protein phosphatase alpha-2 isoform [K06269; EC 3.1.3.16]
  107583611: serine/threonine-protein phosphatase PP1-beta catalytic subunit-like [K06269; EC 3.1.3.16]
  vaspb (107557842): vasodilator-stimulated phosphoprotein isoform X1 [K06274]
  vaspa (107565535): vasodilator-stimulated phosphoprotein-like [K06274]
  107572732: vasodilator-stimulated phosphoprotein-like [K06274]
  107551739: cadherin-5-like [K06533]
  107564636: cadherin-5-like isoform X1 [K06533]
  107550184: 14-3-3 protein epsilon-like [K06630]
  107576946: 14-3-3-like protein [K06630]
  107578326: 14-3-3 protein epsilon-like [K06630]
  ywhae1 (107585575): 14-3-3 protein epsilon isoform X1 [K06630]
  ywhae2 (107601148): 14-3-3 protein epsilon-like [K06630]
  107548509: MOB kinase activator 1A-like [K06685]
  107553574: MOB kinase activator 1B-like [K06685]
  107553598: MOB kinase activator 1B-like [K06685]
  107585392: MOB kinase activator 1B-like isoform X1 [K06685]
  107552424: disintegrin and metalloproteinase domain-containing protein 10-like [K06704; EC 3.4.24.81]
  107561888: disintegrin and metalloproteinase domain-containing protein 10-like [K06704; EC 3.4.24.81]
  107574154: disintegrin and metalloproteinase domain-containing protein 10-like [K06704; EC 3.4.24.81]
  adam10a (107585986): disintegrin and metalloproteinase domain-containing protein 10-like isoform X1 [K06704; EC 3.4.24.81]
  107588113: disintegrin and metalloproteinase domain-containing protein 10-like [K06704; EC 3.4.24.81]
  107595097: disintegrin and metalloproteinase domain-containing protein 10-like [K06704; EC 3.4.24.81]
  cdh2 (107561048): cadherin-2 [K06736]
  107568336: cadherin-2-like [K06736]
  107571545: cadherin-2-like isoform X1 [K06736]
  cdh7a (107584702): cadherin-7-like [K06799]
  107553949: cadherin-13-like [K06808]
  107583903: cadherin-13-like [K06808]
  107561423: cadherin-15-like [K06809]
  107562220: cadherin 16, KSP-cadherin [K06810]
  cdh23 (107549130): cadherin-23-like [K06813]
  ikbkb (107559596): inhibitor of nuclear factor kappa-B kinase subunit beta [K07209; EC 2.7.11.10]
  107560912: NF-kappa-B essential modulator-like isoform X1 [K07210]
  107562470: NF-kappa-B essential modulator-like isoform X1 [K07210]
  107580303: gap junction alpha-1 protein-like [K07372]
  107559724: desmoglein-3-like [K07597]
  107559725: desmoglein-2-like [K07597]
  107588893: desmoglein-2-like [K07597]
  107588915: desmoglein-2-like [K07597]
  107600321: desmoglein-2-like [K07597]
  107600323: desmoglein-2-like [K07597]
  107570028: desmocollin-2-like [K07601]
  dsc2l (107588868): desmocollin-2-like [K07601]
  107549865: keratin, type I cytoskeletal 13-like [K07604]
  107549866: keratin, type I cytoskeletal 13-like [K07604]
  107549871: keratin, type I cytoskeletal 13-like [K07604]
  107551541: keratin, type I cytoskeletal 18 [K07604]
  krt1-c5 (107552621): keratin, type I cytoskeletal 18-like [K07604]
  107562049: keratin, type I cytoskeletal 47 kDa-like [K07604]
  krt95 (107562057): keratin, type I cytoskeletal 19-like [K07604]
  107562073: keratin, type I cytoskeletal 50 kDa-like [K07604]
  107562074: keratin, type I cytoskeletal 19-like [K07604]
  107562075: keratin, type I cytoskeletal 15-like [K07604]
  107562078: keratin, type I cytoskeletal 42-like [K07604]
  107563031: keratin, type I cytoskeletal 50 kDa-like [K07604]
  107563033: keratin, type I cytoskeletal 13-like [K07604]
  107563034: keratin, type I cytoskeletal 13-like isoform X1 [K07604]
  krt1-19d (107563035): keratin, type I cytoskeletal 13-like [K07604]
  107563036: keratin, type I cytoskeletal 13-like [K07604]
  107563541: keratin, type I cytoskeletal 13-like [K07604]
  107563552: keratin, type I cytoskeletal 50 kDa-like [K07604]
  107563560: keratin, type I cytoskeletal 19-like [K07604]
  107563686: keratin, type I cytoskeletal 42-like [K07604]
  107564128: neurofilament light polypeptide-like isoform X1 [K07604]
  107564824: keratin, type I cytoskeletal 19-like [K07604]
  107568043: keratin, type I cytoskeletal 18-like [K07604]
  107568050: keratin, type I cytoskeletal 18-like [K07604]
  107573413: keratin, type I cytoskeletal 47 kDa-like isoform X1 [K07604]
  107582704: keratin, type I cytoskeletal 18-like [K07604]
  krt18b (107585131): keratin, type I cytoskeletal 18-like [K07604]
  107586986: keratin, type I cytoskeletal 17-like [K07604]
  107587701: keratin, type I cytoskeletal 18-like [K07604]
  107593038: keratin, type I cytoskeletal 19-like [K07604]
  107596585: keratin, type I cytoskeletal 18-like [K07604]
  107597669: keratin, type I cytoskeletal 18-like [K07604]
  krt8 (107551542): intermediate filament protein ON3 [K07605]
  107551543: intermediate filament protein ON3-like isoform X1 [K07605]
  107552203: keratin, type II cytoskeletal cochleal-like [K07605]
  107559866: intermediate filament protein ON3-like isoform X1 [K07605]
  107568038: keratin, type II cytoskeletal 8-like [K07605]
  107582705: intermediate filament protein ON3-like [K07605]
  107582799: keratin, type II cytoskeletal 6B-like [K07605]
  107585134: intermediate filament protein ON3-like [K07605]
  107585206: keratin, type II cytoskeletal 8-like [K07605]
  107591178: keratin, type II cytoskeletal 8-like [K07605]
  vim (107554974): vimentin [K07606]
  107570952: vimentin-like [K07606]
  vimr1 (107574909): vimentin-like isoform X1 [K07606]
  107599242: vimentin A2-like [K07606]
  viml (107600213): vimentin A2 [K07606]
  vimr2 (107550757): desmin-like isoform X1 [K07610]
  107551085: desmin-like [K07610]
  107566324: desmin-like [K07610]
  107566784: desmin-like [K07610]
  107577100: desmin-like [K07610]
  107579501: glial fibrillary acidic protein-like isoform X1 [K07610]
  107583969: glial fibrillary acidic protein-like [K07610]
  107587895: glial fibrillary acidic protein-like [K07610]
  107602901: desmin-like isoform X1 [K07610]
  107549277: ras-like protein isoform X1 [K07827]
  107560753: GTPase HRas-like [K07827]
  107567516: GTPase HRas-like [K07827]
  107595236: ras-like protein isoform X1 [K07827]
  107566814: GTPase NRas [K07828]
  107598969: GTPase NRas-like [K07828]
  107554112: ras-related protein R-Ras-like [K07830]
  107583016: ras-related protein R-Ras-like [K07830]
  rras2 (107585947): ras-related protein R-Ras2 [K07830]
  107594274: ras-related protein R-Ras2-like [K07830]
  107551943: ras-related protein M-Ras-like isoform X1 [K07831]
  107587007: ras-related protein M-Ras-like [K07831]
  107593037: ras-related protein M-Ras-like [K07831]
  107600440: ras-related protein M-Ras [K07831]
  107551172: ras-related C3 botulinum toxin substrate 2-like [K07860]
  107561353: ras-related C3 botulinum toxin substrate 2 [K07860]
  rac3b (107571767): ras-related C3 botulinum toxin substrate 3-like isoform X1 [K07861]
  rac3a (107590454): ras-related C3 botulinum toxin substrate 3 [K07861]
  107601271: ras-related C3 botulinum toxin substrate 3 [K07861]
  107550539: serine/threonine-protein kinase LATS1-like [K08791; EC 2.7.11.1]
  107554921: LOW QUALITY PROTEIN: serine/threonine-protein kinase LATS1-like [K08791; EC 2.7.11.1]
  lats2 (107569193): serine/threonine-protein kinase LATS2-like [K08791; EC 2.7.11.1]
  107597418: LOW QUALITY PROTEIN: serine/threonine-protein kinase LATS2-like [K08791; EC 2.7.11.1]
  107554841: casein kinase I isoform X1 [K08957; EC 2.7.11.1]
  107593197: casein kinase I isoform X1 [K08957; EC 2.7.11.1]
  107558591: transcriptional enhancer factor TEF-3-like [K09448]
  tead1a (107572507): transcriptional enhancer factor TEF-1 [K09448]
  107575311: transcriptional enhancer factor TEF-1-like [K09448]
  tead3a (107598123): transcriptional enhancer factor TEF-5-like [K09448]
  107549862: junction plakoglobin-like [K10056]
  jupa (107562072): junction plakoglobin-like isoform X1 [K10056]
  107562513: junction plakoglobin-like [K10056]
  107563614: junction plakoglobin-like [K10056]
  107548455: unconventional myosin-Ic isoform X1 [K10356]
  myo1cb (107548578): unconventional myosin-Ic isoform X1 [K10356]
  107548903: unconventional myosin-If-like [K10356]
  myo1b (107549768): LOW QUALITY PROTEIN: unconventional myosin-Ib [K10356]
  107549901: unconventional myosin-Ib-like [K10356]
  myo1d (107568952): unconventional myosin-Id [K10356]
  107571466: unconventional myosin-Ig-like [K10356]
  107585872: unconventional myosin-If-like [K10356]
  107586028: unconventional myosin-Ie-like [K10356]
  107587362: unconventional myosin-Ih-like isoform X1 [K10356]
  107588508: unconventional myosin-Ie-like [K10356]
  107589741: unconventional myosin-Ic-like [K10356]
  107595093: unconventional myosin-Ie-like [K10356]
  107596121: unconventional myosin-Ic-like isoform X1 [K10356]
  107598044: unconventional myosin-Ic-like [K10356]
  107598227: unconventional myosin-Ig-like [K10356]
  myo7ab (107551627): unconventional myosin-VIIa isoform X1 [K10359]
  107600840: unconventional myosin-VIIa-like [K10359]
  107603275: unconventional myosin-VIIa-like [K10359]
  107549073: formin 1 [K10367]
  107557021: desmoplakin-like [K10381]
  dspb (107567016): desmoplakin-like [K10381]
  107567868: desmoplakin-like [K10381]
  107593747: desmoplakin-like [K10381]
  107587587: plakophilin-1-like [K10387]
  107586091: LOW QUALITY PROTEIN: plakophilin-2-like [K12642]
  107589947: plakophilin-2-like isoform X1 [K12642]
  107548647: erbb2-interacting protein [K12796]
  erbin (107558667): erbb2-interacting protein [K12796]
  ppp1r1b (107549881): protein phosphatase 1 regulatory subunit 1B [K15494]
  ywhaqa (107549101): 14-3-3 protein beta\/alpha-1-like [K16197]
  107550094: 14-3-3 protein zeta-like [K16197]
  107552297: 14-3-3 protein zeta-like [K16197]
  107566954: 14-3-3 protein beta\/alpha-B-like [K16197]
  107570839: 14-3-3 protein beta\/alpha-A-like [K16197]
  107573968: 14-3-3 protein beta\/alpha-B [K16197]
  107579038: 14-3-3 protein beta\/alpha-B-like [K16197]
  107584065: 14-3-3 protein beta\/alpha-A [K16197]
  107592764: 14-3-3 protein zeta\/delta-like [K16197]
  107594787: 14-3-3 protein beta\/alpha-like [K16197]
  107595301: 14-3-3 protein beta\/alpha-A-like [K16197]
  107595428: 14-3-3 protein beta\/alpha-A-like [K16197]
  107601870: 14-3-3 protein theta-like [K16197]
  107555530: 14-3-3 protein gamma-like [K16198]
  107562194: 14-3-3 protein gamma-1 [K16198]
  ywhah (107562560): 14-3-3 protein gamma-like [K16198]
  107582613: 14-3-3 protein gamma-B [K16198]
  ywhag1 (107591467): 14-3-3 protein gamma-B-like [K16198]
  107592751: 14-3-3 protein gamma-B-like [K16198]
  107552069: protocadherin alpha-C2-like isoform X1 [K16493]
  107586137: protocadherin alpha-C2-like isoform X1 [K16493]
  107588302: protocadherin alpha-C2-like isoform X1 [K16493]
  107596379: protocadherin alpha-C2-like [K16493]
  107586192: protocadherin beta [K16494]
  107561555: protocadherin-7-like isoform X1 [K16498]
  pcdh10a (107557555): protocadherin-10-like isoform X1 [K16499]
  pcdh8.1 (107567427): protocadherin-8-like [K16499]
  pcdh15a (107586072): protocadherin-15-like [K16500]
  pcdh15b (107596589): protocadherin-15-like [K16500]
  107601022: protocadherin-15-like [K16500]
  107555189: protocadherin Fat 3-like [K16506]
  107556862: LOW QUALITY PROTEIN: protocadherin Fat 3-like [K16506]
  107561359: protocadherin Fat 1-like [K16506]
  107564369: protocadherin Fat 3-like isoform X1 [K16506]
  107585783: protocadherin Fat 3-like [K16506]
  fat1b (107600177): protocadherin Fat 1-like [K16506]
  107562399: LIM domain-containing protein 1-like [K16682]
  ajuba (107562506): LIM domain-containing protein ajuba [K16682]
  107588152: LIM domain-containing protein ajuba-like [K16682]
  107594378: Wilms tumor protein 1-interacting protein homolog [K16682]
  limd1a (107598949): LIM domain-containing protein 1-like [K16682]
  107600421: Wilms tumor protein 1-interacting protein homolog [K16682]
  107553191: protein salvador homolog 1-like [K16686]
  107602930: protein salvador homolog 1-like [K16686]
  yap1 (107554467): transcriptional coactivator YAP1 [K16687]
  107560159: transcriptional coactivator YAP1 [K16687]
  107551345: actin-related protein 2-B [K17260]
  107553801: actin-related protein 2-like [K17260]
  107582670: actin-related protein 2-B-like isoform X1 [K17260]
  107583198: actin-related protein 2-A [K17260]
  107594413: actin-related protein 2-B-like [K17260]
  107555625: rho-associated protein kinase 2-like isoform X1 [K17388; EC 2.7.11.39]
  rock2 (107585483): rho-associated protein kinase 2 [K17388; EC 2.7.11.39]
  107588686: rho-associated protein kinase 2-like [K17388; EC 2.7.11.39]
  107602474: rho-associated protein kinase 2-like [K17388; EC 2.7.11.39]
  actr3b (107550018): actin-related protein 3B [K18584]
  actr3 (107569020): actin-related protein 3 [K18584]
  107576532: actin-related protein 3-like [K18584]
  107559551: leucine-rich repeat protein SHOC-2-like [K19613]
  ankrd6b (107554922): ankyrin repeat domain-containing protein 6-like isoform X1 [K21435]
  107562345: ankyrin repeat domain-containing protein 6-like isoform X1 [K21435]
  107564970: ankyrin repeat domain-containing protein 6-like [K21435]
  107583618: ankyrin repeat domain-containing protein 6-like [K21435]
  107549256: harmonin-like [K21877]
  107595252: LOW QUALITY PROTEIN: harmonin-like [K21877]
  107556601: Usher syndrome type-1G protein homolog [K21878]
  107568596: Usher syndrome type-1G protein homolog [K21878]
  107595182: Usher syndrome type-1G protein-like isoform X1 [K21878]
  107597785: Usher syndrome type-1G protein homolog [K21878]
  tmc4 (107552843): transmembrane channel-like protein 7 [K21988]
  107553743: transmembrane channel-like protein 3 [K21988]
  tmc6b (107564572): transmembrane channel-like protein 6 [K21988]
  tmc8 (107564574): transmembrane channel-like protein 7 [K21988]
  tmc6a (107571296): transmembrane channel-like protein 6 [K21988]
  tmc7 (107573019): transmembrane channel-like protein 7 [K21988]
  tmc5 (107590608): transmembrane channel-like protein 5 [K21988]
  107591306: transmembrane channel-like protein 3 [K21988]
  107592401: LOW QUALITY PROTEIN: transmembrane channel-like protein 1 [K21988]
  tmc2a (107596032): transmembrane channel-like protein 1 [K21988]
  tmc1 (107599958): transmembrane channel-like protein 1 [K21988]
  tmc2b (107599970): transmembrane channel-like protein 2 [K21988]
  107551335: LIM domain and actin-binding protein 1-like isoform X1 [K23026]
  ctnnd2b (107550705): catenin delta-2 [K23491]
  107584297: catenin delta-2 [K23491]
  107584984: catenin delta-2 [K23491]
  107591257: catenin delta-2 [K23491]
  107573330: calcium and integrin-binding family member 2-like [K23837]
  107598895: calcium and integrin-binding family member 2-like [K23837]
  107552174: lipoma HMGIC fusion partner-like 3 protein [K23893]
  107555493: lipoma HMGIC fusion partner-like 2 protein [K23893]
  107561481: lipoma HMGIC fusion partner homolog [K23893]
  107570958: lipoma HMGIC fusion partner-like 2 protein [K23893]
  lhfpl2a (107574910): lipoma HMGIC fusion partner-like 2 protein [K23893]
  107577306: lipoma HMGIC fusion partner homolog [K23893]
  107584928: lipoma HMGIC fusion partner-like 3 protein [K23893]
  lhfpl4a (107586345): lipoma HMGIC fusion partner-like 3 protein isoform X1 [K23893]
  107587511: lipoma HMGIC fusion partner-like 2 protein [K23893]
  lhfpl6 (107589696): lipoma HMGIC fusion partner homolog [K23893]
  lhfpl3 (107590962): lipoma HMGIC fusion partner-like 3 protein [K23893]
  107591869: tetraspan membrane protein of hair cell stereocilia homolog [K23893]
  107592561: tetraspan membrane protein of hair cell stereocilia homolog [K23893]
  107593461: lipoma HMGIC fusion partner homolog [K23893]
  pcdh19 (107571978): protocadherin-19, delta 2 [K28837]
  107593230: protocadherin-19, delta 2 [K28837]
